Organism: Avibacterium paragallinarum FARPER-174, genome GCF_003864155.1 (Gammaproteobacteria); 7 of 8 orthologous groups of one pathway present.

- Zwf, Glucose-6-phosphate dehydrogenase (COG0364; EC 1.1.1.49): EIA51_RS01375 (WP_174758216.1, 497 aa)
  D-glucose 6-phosphate + NADP(+) = 6-phospho-D-glucono-1,5-lactone + NADPH + H(+)
- Pgl, 6-phosphogluconolactonase (COG0363; EC 3.1.1.31): EIA51_RS01370 (WP_035687436.1, 232 aa), EIA51_RS08780 (WP_017807042.1, 267 aa)
  6-phospho-D-glucono-1,5-lactone + H2O = 6-phospho-D-gluconate + H(+)
- Gnd, 6-phosphogluconate dehydrogenase (COG0362; EC 1.1.1.44): EIA51_RS01355 (WP_035687446.1, 484 aa)
  6-phospho-D-gluconate + NADP(+) = D-ribulose 5-phosphate + CO2 + NADPH
- Rpe, Ribulose-5-phosphate 3-epimerase (COG0036; EC 5.1.3.1): EIA51_RS01930 (WP_035687967.1, 224 aa)
  D-ribulose 5-phosphate = D-xylulose 5-phosphate
- RpiB, Ribose 5-phosphate isomerase B (COG0698; EC 5.3.1.6): EIA51_RS03655 (WP_035686857.1, 212 aa)
  aldehydo-D-ribose 5-phosphate = D-ribulose 5-phosphate
- TktA, Transketolase (COG0021; EC 2.2.1.1): EIA51_RS11265 (WP_035686509.1, 665 aa)
  D-sedoheptulose 7-phosphate + D-glyceraldehyde 3-phosphate = aldehydo-D-ribose 5-phosphate + D-xylulose 5-phosphate
- TalB, Transaldolase (COG0176; EC 2.2.1.2): EIA51_RS11030 (WP_035686395.1, 317 aa)
  D-sedoheptulose 7-phosphate + D-glyceraldehyde 3-phosphate = D-erythrose 4-phosphate + beta-D-fructose 6-phosphate
Not found in this genome: RpiA (COG0120)

Pathway or system: Pentose phosphate pathway.
